Pyruvate oxidation in Bizionia M204

Genome GCF_023205095.1 (Bacteroidota); 3 of 10 orthologous groups present.

- AcoB, Pyruvate/2-oxoglutarate/acetoin dehydrogenase complex, dehydrogenase (E1) component, beta subunit (COG0022; EC 1.2.4.1): GMA17_RS00085 (WP_248397759.1, 325 aa), GMA17_RS02810 (WP_248398921.1, 803 aa), GMA17_RS04955 (WP_248399765.1, 668 aa), GMA17_RS09450 (WP_248395382.1, 694 aa)
- AceF, Pyruvate/2-oxoglutarate dehydrogenase complex, dihydrolipoamide acyltransferase (E2) component (COG0508; EC 2.3.1.12): GMA17_RS01130 (WP_248398180.1, 568 aa), GMA17_RS08485 (WP_248395176.1, 432 aa), GMA17_RS09455 (WP_248395384.1, 433 aa), GMA17_RS14730 (WP_248397500.1, 426 aa)
- AcoA, TPP-dependent pyruvate or acetoin dehydrogenase subunit alpha (COG1071; EC 1.2.4.1): GMA17_RS01125 (WP_248398178.1, 332 aa), GMA17_RS02810 (WP_248398921.1, 803 aa), GMA17_RS04955 (WP_248399765.1, 668 aa), GMA17_RS09450 (WP_248395382.1, 694 aa)
Not found in this genome: PorA (COG0674), PorB (COG1013), PorG (COG1014), PorD (COG1144), PflD (COG1882), AceE (COG2609), PDC1 (COG3961)
